Organism: Butyrivibrio fibrisolvens. Proteins placed by automatic annotation (unreviewed entries).

Sub-pathway: FMN from riboflavin (ATP route)
Step 1 of 1: riboflavin kinase (EC 2.7.1.26); FAD synthase (EC 2.7.7.2). Genes: ribF (CPT75_10545, A0A317G846)
  riboflavin + ATP = FMN + ADP + H(+) [RHEA:14357]
  FMN + ATP + H(+) = FAD + diphosphate [RHEA:17237]

Pathway: FMN biosynthesis (cofactor biosynthesis) in Butyrivibrio fibrisolvens.
